Nutrient uptake > metal homeostasis > iron > regulation > IRT1-ubiquitin ligase (IDF1)
Citrus clementina, MapMan bin assignment (PLAZA 5.0)

Identifier: 25.4.2.1.3
Parent bin: Nutrient uptake > metal homeostasis > iron > regulation

Genes assigned to this bin (2):
- LOC18055347 (RING-H2 finger protein ATL56)
- LOC18046091 (RING-H2 finger protein ATL56)
